# Carbon fixation in photosynthetic organisms - Nisaea acidiphila
KEGG pathway naci00710
Organism: Nisaea acidiphila (Prokaryotes > Bacteria > Alphaproteobacteria > Nisaea)
The steps and any description are KEGG's general ones. This genome's genes are matched to them by orthology.
Class: Metabolism > Energy metabolism

CAM (Crassulacean acid metabolism), light (module M00169, complete in this genome):
1) (S)-Malate <=> Pyruvate + CO2. (S)-Malate + NADP+ <=> Pyruvate + CO2 + NADPH + H+ (R00216, EC 1.1.1.40). Catalysed by malate dehydrogenase (oxaloacetate-decarboxylating)(NADP+): NUH88_04285, NUH88_10650.
2) Pyruvate => Phosphoenolpyruvate. ATP + Pyruvate + Orthophosphate <=> AMP + Phosphoenolpyruvate + Diphosphate (R00206, EC 2.7.9.1). Catalysed by pyruvate, orthophosphate dikinase: ppdK (NUH88_01355), ppdK (NUH88_12595).

Reductive pentose phosphate cycle (Calvin cycle) (module M00165, partly present):
1) CO2 + D-Ribulose 1,5-bisphosphate => 3-Phospho-D-glycerate. Reaction R00024. No gene is listed for this step.
2) 3-Phospho-D-glycerate => 3-Phospho-D-glyceroyl phosphate. ATP + 3-Phospho-D-glycerate <=> ADP + 3-Phospho-D-glyceroyl phosphate (R01512, EC 2.7.2.3). Catalysed by phosphoglycerate kinase: NUH88_11370.
3) 3-Phospho-D-glyceroyl phosphate => D-Glyceraldehyde 3-phosphate. D-Glyceraldehyde 3-phosphate + Orthophosphate + NAD+ <=> 3-Phospho-D-glyceroyl phosphate + NADH + H+ (R01061, EC 1.2.1.12). Catalysed by glyceraldehyde 3-phosphate dehydrogenase (phosphorylating): gap (NUH88_08500).
4) D-Glyceraldehyde 3-phosphate <=> Glycerone phosphate (R01015, EC 5.3.1.1). Catalysed by triosephosphate isomerase (TIM): tpiA (NUH88_00615).
5) D-Glyceraldehyde 3-phosphate + Glycerone phosphate => D-Fructose 1,6-bisphosphate. D-Fructose 1,6-bisphosphate <=> Glycerone phosphate + D-Glyceraldehyde 3-phosphate (R01068, EC 4.1.2.13). Catalysed by fructose-bisphosphate aldolase, class I: NUH88_08505.
6) D-Fructose 1,6-bisphosphate => D-Fructose 6-phosphate. D-Fructose 1,6-bisphosphate + H2O <=> D-Fructose 6-phosphate + Orthophosphate (R00762, EC 3.1.3.11). Catalysed by fructose-1,6-bisphosphatase II / sedoheptulose-1,7-bisphosphatase: glpX (NUH88_20960).
7) D-Fructose 6-phosphate + D-Glyceraldehyde 3-phosphate <=> D-Erythrose 4-phosphate + D-Xylulose 5-phosphate (R01067, EC 2.2.1.1). Catalysed by transketolase: tkt (NUH88_08495).
8) D-Erythrose 4-phosphate + Glycerone phosphate => Sedoheptulose 1,7-bisphosphate. Sedoheptulose 1,7-bisphosphate <=> Glycerone phosphate + D-Erythrose 4-phosphate (R01829, EC 4.1.2.13). Catalysed by fructose-bisphosphate aldolase, class I: NUH88_08505.
9) From the product of step 7: D-Erythrose 4-phosphate + D-Fructose 6-phosphate => Sedoheptulose 7-phosphate + D-Glyceraldehyde 3-phosphate. Sedoheptulose 7-phosphate + D-Glyceraldehyde 3-phosphate <=> D-Erythrose 4-phosphate + D-Fructose 6-phosphate (R08575, EC 2.2.1.2). Catalysed by transaldolase: fsa (NUH88_11630).
10) From the product of step 8: Sedoheptulose 1,7-bisphosphate => Sedoheptulose 7-phosphate. Sedoheptulose 1,7-bisphosphate + H2O <=> Sedoheptulose 7-phosphate + Orthophosphate (R01845, EC 3.1.3.11, 3.1.3.37). Catalysed by fructose-1,6-bisphosphatase II / sedoheptulose-1,7-bisphosphatase: glpX.
11) Sedoheptulose 7-phosphate + D-Glyceraldehyde 3-phosphate <=> D-Ribose 5-phosphate + D-Xylulose 5-phosphate (R01641, EC 2.2.1.1). Catalysed by transketolase: tkt.
12) D-Ribose 5-phosphate <=> D-Ribulose 5-phosphate (R01056, EC 5.3.1.6). Catalysed by ribose 5-phosphate isomerase B: rpiB (NUH88_00740).
13) From the product of step 11: D-Xylulose 5-phosphate => D-Ribulose 5-phosphate. D-Ribulose 5-phosphate <=> D-Xylulose 5-phosphate (R01529, EC 5.1.3.1). Catalysed by ribulose-phosphate 3-epimerase: rpe (NUH88_03645).
14) D-Ribulose 5-phosphate => D-Ribulose 1,5-bisphosphate. Reaction R01523. No gene is listed for this step.

Further reactions:
* Oxaloacetate => (S)-Malate. (S)-Malate + NAD+ <=> Oxaloacetate + NADH + H+ (R00342, EC 1.1.1.37). Catalysed by malate dehydrogenase: mdh (NUH88_11580).
* Oxaloacetate => Phosphoenolpyruvate. ATP + Oxaloacetate <=> ADP + Phosphoenolpyruvate + CO2 (R00341, EC 4.1.1.49). Catalysed by phosphoenolpyruvate carboxykinase (ATP): NUH88_09035.

Modules complete in this genome:
* CAM (Crassulacean acid metabolism), light (M00169)
